# O-Antigen repeat unit biosynthesis - Fuerstiella marisgermanici
KEGG pathway fmr00542
Organism: Fuerstiella marisgermanici (Prokaryotes > Bacteria > Planctomycetota > Fuerstiella)
Derived from the reference map by orthology, which does not show that the pathway is active here.
Class: Metabolism > Glycan biosynthesis and metabolism

Genes:
tagO_1 (Fuma_05577): putative undecaprenyl-phosphate N-acetylglucosaminyl 1-phosphate transferase [K02851; EC 2.7.8.33, 2.7.8.35]
tagO_2 (Fuma_06491): putative undecaprenyl-phosphate N-acetylglucosaminyl 1-phosphate transferase [K02851; EC 2.7.8.33, 2.7.8.35]
